DNA replication - Micromonospora maris
KEGG pathway vma03030
Organism: Micromonospora maris (Prokaryotes > Bacteria > Actinomycetota > Micromonospora)
Derived from the reference map by orthology, which does not show that the pathway is active here.
Class: Genetic Information Processing > Replication and repair

Genes:
- VAB18032_27181: hypothetical protein [K02342; EC 2.7.7.7]
- dnaE (VAB18032_14660): DNA polymerase III subunit alpha [K02337; EC 2.7.7.7]
- VAB18032_03240: DNA polymerase III, subunits gamma and tau [K02343; EC 2.7.7.7]
- VAB18032_06395: DNA polymerase III, delta prime subunit [K02341; EC 2.7.7.7]
- VAB18032_28431: DNA polymerase III, delta subunit [K02340; EC 2.7.7.7]
- VAB18032_04475: DNA polymerase III subunit beta [K02338; EC 2.7.7.7]
- VAB18032_27886: DNA polymerase III subunit beta [K02338; EC 2.7.7.7]
- VAB18032_04290: replicative DNA helicase [K02314; EC 5.6.2.3]
- VAB18032_28996: DnaB domain-containing protein helicase domain-containing protein [K02314; EC 5.6.2.3]
- VAB18032_28141: DNA primase [K02316; EC 2.7.7.101]
- VAB18032_28916: single-strand binding protein [K03111]
- VAB18032_04310: single-strand binding protein [K03111]
- VAB18032_21035: ribonuclease h [K03469; EC 3.1.26.4]
- VAB18032_27611: phosphoglycerate mutase [K22316; EC 3.1.26.4, 3.1.3.73]
- VAB18032_11620: ribonuclease H [K03470; EC 3.1.26.4]
- VAB18032_26230: DNA polymerase i [K02335; EC 2.7.7.7]
- VAB18032_11080: DNA ligase, NAD-dependent [K01972; EC 6.5.1.2]
